Solute transport > carrier-mediated transport > MFS superfamily > DHA-1 family > phosphate transporter (PHT5)
Panicum hallii, MapMan bin assignment (PLAZA 5.0)

Identifier: 24.2.2.2.3
Parent bin: Solute transport > carrier-mediated transport > MFS superfamily > DHA-1 family

Genes assigned to this bin (4):
Pahal.1G346800, Pahal.2G336600, Pahal.4G342800, Pahal.7G260500
